Pathway: Integrated stress response (ISR) signaling pathway - Streptomyces yunnanensis
KEGG pathway syun04156
Organism: Streptomyces yunnanensis (Prokaryotes > Bacteria > Actinomycetota > Streptomyces)
The steps and any description are KEGG's general ones. This genome's genes are matched to them by orthology.
Class: Cellular Processes > Cell growth and death

## Genes
  MOV08_33665: HSP90 family protein [K04079]
  htpG (MOV08_40395): molecular chaperone HtpG [K04079]
  MOV08_05620: tRNA-Met [K14230]
  MOV08_08825: tRNA-Met [K14230]
  MOV08_09680: tRNA-Met [K14230]
  MOV08_15290: tRNA-Met [K14230]
  MOV08_15300: tRNA-Met [K14230]
  MOV08_23575: tRNA-Met [K14230]
  MOV08_28150: tRNA-Ile [K14230]
  MOV08_42680: tRNA-Met [K14230]
  dnaK (MOV08_04055): molecular chaperone DnaK [K04043]
  dnaK (MOV08_22430): molecular chaperone DnaK [K04043]
  groL (MOV08_18055): chaperonin GroEL [K04077; EC 5.6.1.7]
  groL (MOV08_23950): chaperonin GroEL [K04077; EC 5.6.1.7]
